One carbon pool by folate - Pseudomonas marincola
KEGG pathway pmao00670
Organism: Pseudomonas marincola (Prokaryotes > Bacteria > other Gammaproteobacteria > Pseudomonas)
Derived from the reference map by orthology, which does not show that the pathway is active here.
Only part of this genome's gene assignments is listed here.
Class: Metabolism > Metabolism of cofactors and vitamins

Betaine biosynthesis, choline => betaine (module M00555, complete in this genome):
(1) Choline => Betaine aldehyde. Choline + Acceptor <=> Betaine aldehyde + Reduced acceptor (R01025, EC 1.1.99.1). Catalysed by choline dehydrogenase: betA (PMYSY11_1624), betA (PMYSY11_3950).
(2) Betaine aldehyde => Betaine. Betaine aldehyde + NAD+ + H2O <=> Betaine + NADH + 2 H+ (R02565, EC 1.2.1.8). Catalysed by betaine-aldehyde dehydrogenase: betB (PMYSY11_3949). Alternatively: Betaine aldehyde + NADP+ + H2O <=> Betaine + NADPH + 2 H+ (R02566, EC 1.2.1.8). Catalysed by betaine-aldehyde dehydrogenase: betB.

C1-unit interconversion, prokaryotes (module M00140, partly present):
(1) Tetrahydrofolate <=> 5,10-Methylenetetrahydrofolate. 5,10-Methylenetetrahydrofolate + Glycine + H2O <=> Tetrahydrofolate + L-Serine (R00945, EC 2.1.2.1). Catalysed by glycine hydroxymethyltransferase: glyA (PMYSY11_0597), glyA (PMYSY11_0913), glyA (PMYSY11_3906).
(2) 5,10-Methylenetetrahydrofolate <=> 5,10-Methenyltetrahydrofolate. 5,10-Methylenetetrahydrofolate + NADP+ <=> 5,10-Methenyltetrahydrofolate + NADPH (R01220, EC 1.5.1.5). Catalysed by methylenetetrahydrofolate dehydrogenase (NADP+) / methenyltetrahydrofolate cyclohydrolase: folD (PMYSY11_2627).
(3) 5,10-Methenyltetrahydrofolate <=> 10-Formyltetrahydrofolate. 5,10-Methenyltetrahydrofolate + H2O <=> 10-Formyltetrahydrofolate + H+ (R01655, EC 3.5.4.9). Catalysed by methylenetetrahydrofolate dehydrogenase (NADP+) / methenyltetrahydrofolate cyclohydrolase: folD.
(4) 10-Formyltetrahydrofolate <=> Tetrahydrofolate. Reaction R00943.

Methionine degradation (module M00035, partly present):
(1) L-Methionine => S-Adenosyl-L-methionine. Orthophosphate + Diphosphate + S-Adenosyl-L-methionine <=> ATP + L-Methionine + H2O (R00177, EC 2.5.1.6). Catalysed by S-adenosylmethionine synthetase: metK (PMYSY11_0484).
(2) S-Adenosyl-L-methionine => S-Adenosyl-L-homocysteine. Reaction R04858.
(3) S-Adenosyl-L-homocysteine => L-Homocysteine. S-Adenosyl-L-homocysteine + H2O <=> Adenosine + L-Homocysteine (R00192, EC 3.13.2.1). Catalysed by adenosylhomocysteinase: ahcY (PMYSY11_0473).
(4) L-Serine + L-Homocysteine => L-Cystathionine. Reaction R01290.

Further reactions:
5-Methyltetrahydrofolate <=> Tetrahydrofolate. 5-Methyltetrahydrofolate + L-Homocysteine <=> Tetrahydrofolate + L-Methionine (R00946, EC 2.1.1.13). Catalysed by 5-methyltetrahydrofolate--homocysteine methyltransferase: metH (PMYSY11_2414).
Tetrahydrofolate <=> 5,10-Methylenetetrahydrofolate. [Protein]-S8-aminomethyldihydrolipoyllysine + Tetrahydrofolate <=> Dihydrolipoylprotein + 5,10-Methylenetetrahydrofolate + Ammonia (R04125, EC 2.1.2.10). Catalysed by glycine cleavage system T protein (aminomethyltransferase): PMYSY11_0911, gcvT (PMYSY11_4187).
5,10-Methylenetetrahydrofolate <=> Dihydrofolate. dUMP + 5,10-Methylenetetrahydrofolate <=> Dihydrofolate + dTMP (R02101, EC 2.1.1.45). Catalysed by thymidylate synthase: thyA (PMYSY11_0277).
Dihydrofolate <=> Tetrahydrofolate. Tetrahydrofolate + NAD+ <=> Dihydrofolate + NADH + H+ (R00936, EC 1.5.1.3). Catalysed by dihydrofolate reductase: dhfrIII (PMYSY11_0281); dihydromonapterin reductase / dihydrofolate reductase: folM (PMYSY11_0865).
Dihydrofolate <=> Tetrahydrofolate. Tetrahydrofolate + NADP+ <=> Dihydrofolate + NADPH + H+ (R00939, EC 1.5.1.3). Catalysed by dihydrofolate reductase: dhfrIII; dihydromonapterin reductase / dihydrofolate reductase: folM.
5,10-Methylenetetrahydrofolate => 5-Methyltetrahydrofolate. 5-Methyltetrahydrofolate + NAD+ <=> 5,10-Methylenetetrahydrofolate + NADH + H+ (R07168, EC 1.5.1.54). Catalysed by methylenetetrahydrofolate reductase (NADH): metF (PMYSY11_0472).
5,10-Methenyltetrahydrofolate => Folinic acid. Folinic acid <=> 5,10-Methenyltetrahydrofolate + H2O (R02300, EC 2.1.2.10). Catalysed by glycine cleavage system T protein (aminomethyltransferase): PMYSY11_0911, gcvT.
Folinic acid => 5,10-Methenyltetrahydrofolate. ATP + Folinic acid + H+ <=> ADP + Orthophosphate + 5,10-Methenyltetrahydrofolate (R02301, EC 6.3.3.2). Catalysed by 5-formyltetrahydrofolate cyclo-ligase: PMYSY11_4198.
5,10-Methenyltetrahydrofolate => Tetrahydrofolate. 5'-Phosphoribosylglycinamide + 5,10-Methenyltetrahydrofolate + H2O <=> 5'-Phosphoribosyl-N-formylglycinamide + Tetrahydrofolate (R04326, EC 2.1.2.2). Catalysed by phosphoribosylglycinamide formyltransferase 1: purN (PMYSY11_1485).
10-Formyltetrahydrofolate => Tetrahydrofolate. 10-Formyltetrahydrofolate + H2O <=> Formate + Tetrahydrofolate (R00944, EC 3.5.1.10). Catalysed by formyltetrahydrofolate deformylase: purU (PMYSY11_0897), purU (PMYSY11_3901).
10-Formyltetrahydrofolate <=> Tetrahydrofolate. 10-Formyltetrahydrofolate + 5'-Phosphoribosylglycinamide <=> Tetrahydrofolate + 5'-Phosphoribosyl-N-formylglycinamide (R04325, EC 2.1.2.2). Catalysed by phosphoribosylglycinamide formyltransferase 1: purN.
10-Formyltetrahydrofolate <=> Tetrahydrofolate. 10-Formyltetrahydrofolate + 1-(5'-Phosphoribosyl)-5-amino-4-imidazolecarboxamide <=> Tetrahydrofolate + 1-(5'-Phosphoribosyl)-5-formamido-4-imidazolecarboxamide (R04560, EC 2.1.2.3). Catalysed by phosphoribosylaminoimidazolecarboxamide formyltransferase / IMP cyclohydrolase: purH (PMYSY11_3983).
Folate => Tetrahydrofolate. Tetrahydrofolate + 2 NAD+ <=> Folate + 2 NADH + 2 H+ (R00937, EC 1.5.1.3). Catalysed by dihydrofolate reductase: dhfrIII.
Folate => Tetrahydrofolate. Tetrahydrofolate + 2 NADP+ <=> Folate + 2 NADPH + 2 H+ (R00940, EC 1.5.1.3). Catalysed by dihydrofolate reductase: dhfrIII.
Folate <=> Dihydrofolate. Dihydrofolate + NAD+ <=> Folate + NADH + H+ (R02235, EC 1.5.1.3). Catalysed by dihydrofolate reductase: dhfrIII.
Folate <=> Dihydrofolate. Dihydrofolate + NADP+ <=> Folate + NADPH + H+ (R02236, EC 1.5.1.3). Catalysed by dihydrofolate reductase: dhfrIII.

Other genes on the map:
gcvP (PMYSY11_0915): glycine decarboxylase [K00281; EC 1.4.4.2]
lpd (PMYSY11_1681): Dihydrolipoyl dehydrogenase 3 [K00382; EC 1.8.1.4]
lpd (PMYSY11_2463): lipoamide dehydrogenase [K00382; EC 1.8.1.4]

Modules complete in this genome:
Tetrahydrofolate biosynthesis, GTP => THF (M00126)
Betaine biosynthesis, choline => betaine (M00555)
Glycine cleavage system (M00621)
